Organism: Cucumis sativus L.
Source: MapMan bin assignment (PLAZA 5.0)

Genes assigned to this bin (3):
- CsaV3_3G035930
- CsaV3_5G038530
- CsaV3_6G039860

MapMan bin: RNA biosynthesis > RNA polymerase II-dependent transcription > transcription co-activation > TFIId complex > component TAF8
Identifier: 15.3.4.2.6
Parent bin: RNA biosynthesis > RNA polymerase II-dependent transcription > transcription co-activation > TFIId complex
